A KEGG organism pathway
Organism: Panthera leo (lion) (Eukaryotes > Animals > Mammals > Carnivora)
Projected from a reference pathway through KEGG orthologs, so not all of it need apply to this organism.

Genes
122220036: dihydrofolate reductase [K00287; EC 1.5.1.3]
DHFR (122222186): dihydrofolate reductase [K00287; EC 1.5.1.3]
MTHFD1 (122222812): methylenetetrahydrofolate dehydrogenase (NADP+) / methenyltetrahydrofolate cyclohydrolase / formyltetrahydrofolate synthetase [K00288; EC 1.5.1.5, 3.5.4.9, 6.3.4.3]
BHMT (122222034): betaine-homocysteine S-methyltransferase [K00544; EC 2.1.1.5]
122200868: homocysteine S-methyltransferase [K00547; EC 2.1.1.10]
MTR (122202737): 5-methyltetrahydrofolate--homocysteine methyltransferase [K00548; EC 2.1.1.13]
TYMS (122203592): thymidylate synthase [K00560; EC 2.1.1.45]
SHMT1 (122206556): glycine hydroxymethyltransferase [K00600; EC 2.1.2.1]
SHMT2 (122224728): glycine hydroxymethyltransferase [K00600; EC 2.1.2.1]
FPGS (122204781): folylpolyglutamate synthase [K01930; EC 6.3.2.17]
MTHFS (122221507): 5-formyltetrahydrofolate cyclo-ligase [K01934; EC 6.3.3.2]
SLCO1B3 (122225593): solute carrier organic anion transporter family, member 1B [K05043]
ABCC1 (122209496): ATP-binding cassette, subfamily C (CFTR/MRP), member 1 [K05665; EC 7.6.2.3]
ABCC2 (122202770): ATP-binding cassette, subfamily C (CFTR/MRP), member 2 [K05666]
ABCC3 (122205858): ATP-binding cassette, subfamily C (CFTR/MRP), member 3 [K05667]
ABCC5 (122229474): ATP-binding cassette, subfamily C (CFTR/MRP), member 5 [K05668]
ABCC4 (122214257): ATP-binding cassette, subfamily C (CFTR/MRP), member 4 [K05673]
ABCG2 (122218060): ATP-binding cassette, subfamily G (WHITE), member 2 [K05681]
122200311: MFS transporter, OCT family, solute carrier family 22 (organic anion transporter), member 6 [K08203]
122199719: folate receptor alpha-like [K13649]
SLCO2B1 (122200142): solute carrier organic anion transporter family, member 2B [K14352]
FOLH1B (122199684): glutamate carboxypeptidase II (folate hydrolase 1) [K14592; EC 3.4.17.21]
SLC19A1 (122198931): solute carrier family 19 (folate transporter), member 1 [K14609]
SLC46A1 (122206290): MFS transporter, PCFT/HCP family, solute carrier family 46 (folate transporter), member 1 [K14613]
MTHFR (122228801): methylenetetrahydrofolate reductase (NADPH) [K25004; EC 1.5.1.53]

Name of this pathway: Folate transport and metabolism - Panthera leo (lion)
KEGG pathway plez04981
Class: Organismal Systems > Digestive system
